# Bacterial chemotaxis - Janibacter cremeus
KEGG pathway jcr02030
Organism: Janibacter cremeus (Prokaryotes > Bacteria > Actinomycetota > Janibacter)
The steps and any description are KEGG's general ones. This genome's genes are matched to them by orthology.
Only part of this genome's gene assignments is listed here.
Class: Cellular Processes > Cell motility

Chemotaxis is the process by which cells sense chemical gradients in their environment and then move towards more favorable conditions. In chemotaxis, events at the receptors control autophosphorylation of the CheA histidine kinase, and the phosphohistidine is the substrate for the response regulator CheY, which catalyzes the transfer of the phosphoryl group to a conserved aspartate. The resulting CheY-P can interact with the switch mechanism in the motor. This interaction causes a change in behavior, such as in direction or speed of rotation of flagella.

Interactions and regulation (reference wiring, genes placed by orthology):
- Key: -> activation, -| inhibition, => induced expression, =| repressed expression, --- binding, -+- dissociation, ..> indirect effect, -/- lost interaction, ... state change.
- D-Ribose -> O9K63_12430 [rbsB]

Genes:
- O9K63_12430: substrate-binding domain-containing protein [K10439]
